Pathway: Various types of N-glycan biosynthesis - Athene noctua (little owl)
KEGG pathway anoc00513
Organism: Athene noctua (little owl) (Eukaryotes > Animals > Birds > Strigiformes)
Projected from a reference pathway through KEGG orthologs, so not all of it need apply to this organism.
Only part of this genome's gene assignments is listed here.
Class: Metabolism > Glycan biosynthesis and metabolism

[Reactions]
(Glc)3 (GlcNAc)2 (Man)9 (PP-Dol)1 + Protein asparagine => Dolichyl diphosphate + (Glc)3 (GlcNAc)2 (Man)9 (Asn)1. Protein asparagine + G00008 <=> Dolichyl diphosphate + G00009 (R05976, EC 2.4.99.18). Catalysed by dolichyl-diphosphooligosaccharide---protein glycosyltransferase subunit 4: OST4 (141955427); dolichyl-diphosphooligosaccharide---protein glycosyltransferase: STT3B (141958074), STT3A (141970618); dolichyl-diphosphooligosaccharide---protein glycosyltransferase subunit 1 (ribophorin I): RPN1 (141964179); dolichyl-diphosphooligosaccharide---protein glycosyltransferase subunit 2 (ribophorin II): RPN2 (141967031); dolichyl-diphosphooligosaccharide---protein glycosyltransferase subunit DAD1/OST2: DAD1 (141970312); dolichyl-diphosphooligosaccharide---protein glycosyltransferase subunit DDOST/WBP1: DDOST (141969229); dolichyl-diphosphooligosaccharide---protein glycosyltransferase subunit MAGT1/TUSC3: TUSC3 (141959820), MAGT1 (141964694); oligosaccharyltransferase complex subunit OSTC: OSTC (141959730); transmembrane protein 258: TMEM258 (141966073); dolichyl-diphosphooligosaccharide--protein glycosyltransferase subunit KCP2: KRTCAP2 (141971632).
(GlcNAc)2 (Man)9 (Asn)1 => (GlcNAc)2 (Man)8 (Asn)1. H2O + G00011 <=> D-Mannose + G10694 (R06722, EC 3.2.1.209). Catalysed by endoplasmic reticulum Man9GlcNAc2 1,2-alpha-mannosidase: MAN1B1 (141968850).
(GlcNAc)2 (Man)8 (Asn)1 => (GlcNAc)2 (Man)5 (Asn)1. G10694 + 3 H2O <=> G00012 + 3 D-Mannose (R12479, EC 3.2.1.113). Catalysed by mannosyl-oligosaccharide alpha-1,2-mannosidase: MAN1A1 (141956137), MAN1A2 (141956325), MAN1C1 (141969790).
(GlcNAc)3 (Man)5 (Asn)1 => (GlcNAc)3 (Man)3 (Asn)1. G00013 + 2 H2O <=> G00014 + 2 alpha-D-Mannose (R05984, EC 3.2.1.114). Catalysed by alpha-mannosidase II: MAN2A2 (141965481), MAN2A1 (141973376).
(GlcNAc)3 (Man)3 (Asn)1 => (GlcNAc)4 (Man)3 (Asn)1. UDP-N-acetyl-D-glucosamine + G00014 <=> UDP + G00015 (R05985, EC 2.4.1.143). Catalysed by alpha-1,6-mannosyl-glycoprotein beta-1,2-N-acetylglucosaminyltransferase: MGAT2 (141961975).
(GlcNAc)4 (Man)3 (Asn)1 => Core fucose. GDP-L-fucose + G00015 <=> GDP + Core fucose (R05988, EC 2.4.1.68). Catalysed by glycoprotein 6-alpha-L-fucosyltransferase: FUT8 (141961993).
Core fucose => (Gal)2 (GlcNAc)4 (LFuc)1 (Man)3 (Asn)1. 2 UDP-D-galactose + Core fucose <=> 2 UDP + G00017 (R05989, EC 2.4.1.38). Catalysed by beta-1,4-galactosyltransferase 1: B4GALT1 (141973607); beta-1,4-galactosyltransferase 2: B4GALT2 (141960617); beta-1,4-galactosyltransferase 3: 141970930, B4GALT3 (141971574).
(GlcNAc)3 (Man)3 (Asn)1 => (GlcNAc)3 (LFuc)1 (Man)3 (Asn)1. GDP-L-fucose + G00014 <=> GDP + G10770 (R09319, EC 2.4.1.68). Catalysed by glycoprotein 6-alpha-L-fucosyltransferase: FUT8.
(Gal)1 (GlcNAc)3 (LFuc)1 (Man)3 (Asn)1 => (Gal)1 (GlcNAc)2 (LFuc)1 (Man)3 (Asn)1. G13057 + H2O <=> N-Acetyl-D-glucosamine + G13058 (R09323, EC 3.2.1.52). Catalysed by hexosaminidase: HEXD (141968007).
UDP-N-acetyl-D-glucosamine + N-Acetyl-D-glucosaminyldiphosphodolichol <=> UDP + N,N'-Chitobiosyldiphosphodolichol (R05970, EC 2.4.1.141). Catalysed by beta-1,4-N-acetylglucosaminyltransferase: ALG14 (141961351).
GDP-D-mannose + N,N'-Chitobiosyldiphosphodolichol <=> GDP + G00003 (R05972, EC 2.4.1.142). Catalysed by beta-1,4-mannosyltransferase: ALG1 (141966299).
GDP-D-mannose + G00003 <=> GDP + G00004 (R05973, EC 2.4.1.132). Catalysed by alpha-1,3/alpha-1,6-mannosyltransferase: ALG2 (141956920).
UDP-N-acetyl-D-glucosamine + G00015 <=> UDP + G00020 (R05987, EC 2.4.1.145). Catalysed by alpha-1,3-mannosylglycoprotein beta-1,4-N-acetylglucosaminyltransferase A/B: MGAT4D (141959659), MGAT4A (141961573), MGAT4B (141964952).
G00005 + GDP-D-mannose <=> G10526 + GDP (R06127, EC 2.4.1.131). Catalysed by alpha-1,2-mannosyltransferase: ALG11 (141963890).
G10526 + GDP-D-mannose <=> G00006 + GDP (R06128, EC 2.4.1.131). Catalysed by alpha-1,2-mannosyltransferase: ALG11.
GDP-D-mannose + G00004 <=> GDP + G00005 (R06238, EC 2.4.1.257). Catalysed by alpha-1,3/alpha-1,6-mannosyltransferase: ALG2.
Dolichyl phosphate D-mannose + G00006 <=> Dolichyl phosphate + G10595 (R06258, EC 2.4.1.258). Catalysed by alpha-1,3-mannosyltransferase: ALG3 (141963103).
Dolichyl phosphate D-mannose + G10596 <=> Dolichyl phosphate + G10597 (R06260, EC 2.4.1.260). Catalysed by alpha-1,6-mannosyltransferase: ALG12 (141959347).
Dolichyl phosphate D-mannose + G10597 <=> Dolichyl phosphate + G00007 (R06261, EC 2.4.1.261). Catalysed by alpha-1,2-mannosyltransferase: ALG9 (141970738).

[Interactions and regulation (reference wiring, genes placed by orthology)]
MAN1B1 is linked to MAN1A1/MAN1A2/MAN1C1 (relation type not given).
MAN2A2/MAN2A1 is linked to MGAT2 (relation type not given).

[Other genes on the map]
ST3GAL3 (141960622): N-acetyllactosaminide alpha-2,3-sialyltransferase (sialyltransferase 6) [K00781; EC 2.4.3.6]
CHST8 (141963760): carbohydrate 4-sulfotransferase 8 [K09672; EC 2.8.2.-]
MGAT4C (141958634): alpha-1,3-mannosylglycoprotein beta-1,4-N-acetylglucosaminyltransferase C [K13748; EC 2.4.1.201, 2.4.1.145]
141969443: alpha-1,3-mannosylglycoprotein beta-1,4-N-acetylglucosaminyltransferase C [K13748; EC 2.4.1.201, 2.4.1.145]

[Modules complete in this genome]
N-glycosylation by oligosaccharyltransferase (M00072)
